A KEGG organism pathway
Organism: Solanum pennellii (Eukaryotes > Plants > Eudicots > Nightshade family)
Derived from the reference map by orthology, which does not show that the pathway is active here.

[Reactions]
  Paragloboside => IV4Gala-nLc4-Cer. UDP-D-galactose + Paragloboside <=> UDP + IV4Gala-nLc4-Cer (R11375, EC 2.4.1.228). Catalysed by lactosylceramide 4-alpha-galactosyltransferase: 107001788, 107010967, 107029946.

[Compounds on the reference map, across all species]
Lc3Cer; Lc4Cer; (Gal)3 (Glc)1 (GlcNAc)1 (Cer)1; Type IB glycolipid; BLeb glycolipid; Type IA glycolipid; ALeb glycolipid; IV2Fuc-Lc4Cer; IV2Fuc,III4Fuc-Lc4Cer; Fuc-Lc4Cer; 3'-isoLM1; Fuc-3'-isoLM1; Paragloboside; IV3Gala-nLc4-Cer; Type II B antigen; Type II A antigen; IV2Fuc-nLc4Cer; III3,IV2Fuc-nLc4Cer; Gal-TypeIIA glycolipid; Type IIIH glycolipid; Type IIIA glycolipid; III3Fuc-nLc4Cer; Sialyl-6-paragloboside; Sialyl-3-paragloboside; IV3NeuAc,III3Fuc-nLc4Cer; 3',8'-LD1; nLc5Cer; nLc6Cer; nLc7Cer; nLc8Cer; VI2Fuc-nLc6; (Gal)3 (GalNAc)1 (Glc)1 (GlcNAc)2 (LFuc)1 (Cer)1; (Gal)4 (GalNAc)1 (Glc)1 (GlcNAc)2 (LFuc)1 (Cer)1; (Gal)4 (GalNAc)1 (Glc)1 (GlcNAc)2 (LFuc)2 (Cer)1; Type IIIAb; III3Fuc-nLc6Cer; (Gal)3 (Glc)1 (GlcNAc)3 (Cer)1; iso-nLc8Cer; (Gal)4 (Glc)1 (GlcNAc)3 (LFuc)2 (Cer)1; (Gal)6 (Glc)1 (GlcNAc)3 (LFuc)2 (Cer)1; (Gal)3 (Glc)1 (GlcNAc)2 (LFuc)2 (Cer)1; Trifucosyl Lewis y; (Gal)4 (Glc)1 (GlcNAc)2 (LFuc)1 (Cer)1; (Gal)4 (Glc)1 (GlcNAc)3 (LFuc)1 (Cer)1; (Gal)4 (Glc)1 (GlcNAc)3 (LFuc)2 (Cer)1; (Gal)4 (Glc)1 (GlcNAc)3 (LFuc)3 (Cer)1; VI6NeuAc-nLc6Cer; VI3NeuAc-nLc6Cer; V3Fuc-nLc6Cer; V3Fuc,III3Fuc-nLc6Cer; (Gal)3 (Glc)1 (GlcNAc)2 (LFuc)1 (Neu5Ac)1 (Cer)1; Lactosylceramide; IV4Gala-nLc4-Cer; III3,IV2Fuca,IV3GalNAca-nLc4-Cer; IV4GalNAcb-SPG ganglioside; PX2; III3,IV2Fuca,IV3Gala-nLc4-Cer

This pathway is Glycosphingolipid biosynthesis - lacto and neolacto series - Solanum pennellii.
KEGG pathway spen00601
Class: Metabolism > Glycan biosynthesis and metabolism

[Related pathways]
  Sphingolipid metabolism
